Vancomycin resistance - Hoskinsella hominis
KEGG pathway ehn01502
Organism: Hoskinsella hominis (Prokaryotes > Bacteria > other Bacillota > Hoskinsella)
The steps and any description are KEGG's general ones. This genome's genes are matched to them by orthology.
Class: Human Diseases > Drug resistance: antimicrobial

Vancomycin (VCM) is a glycopeptide antibiotic agent that inhibits the synthesis of peptidolgycan in the production of bacterial cell walls. It is active in most Gram-positive bacteria and acts by binding to the D-Ala-D-Ala C-terminus of pentapeptide, thus blocking the addition of subunits to the peptidoglycan backbone. The resistance to VCM was first described among enterococci in the late 1980s in Europe. Subsequently, vancomycin-resistant enteococci (VRE) have been observed in many countries. The genes encoding resistance are carried on plasmids that can tranfer themselves from cell to cell and on tranponsons that can jump from plamids to the chromosome. Up to now, at least six resistance operon types are characterized, namely VanA, VanB, VanC, VanD, VanE and VanG. The VanA and VanB operons are detected on plasmids or in the chromosome, whereas the rest are found in the chromosome. In addition, Streptomyces, which is non-pathogenic, non-glycopeptide-producing actinomycete, also shows high-level resistance to VCM. In Streptomyces, novel genes (vanK and vanJ) are characterized with no counterparts found in the resistance clusters of pathogenic bacteria. The expression of vancomycin resistance pathway is induced by the VanS-VanR two component system, and D-Ala-D-Lac or D-Ala-D-Ser dipsipeptides are formed in place of D-Ala-D-Ala dipeptide. Thus, VCM cannot bind to pentadepsipeptide[D-Lac] or pentadepsipeptide[D-Ser]. The D-Ala-D-Lac variation shows high levels of resistance to VCM, especially in VanA type, wheras the D-Ala-D-Ser variation shows low levels of resistance. The modified pepidoglycan can interact with cross-linking enzymes (PBPs), thus cell wall is successfully formed.

Interactions and regulation (reference wiring, genes placed by orthology):
Key: -> activation, -| inhibition, => induced expression, =| repressed expression, --- binding, -+- dissociation, ..> indirect effect, -/- lost interaction, ... state change.
Vancomycin is linked to H9Q80_05690 [vanSC] (relation type not given)
H9Q80_05690 [vanSC] -> vanR/H9Q80_06200 [vanRB] (phosphorylation)
vanR/H9Q80_06200 [vanRB] => H9Q80_08785 [vanY]

Genes:
H9Q80_05690: HAMP domain-containing histidine kinase [K18350; EC 2.7.13.3]
H9Q80_06200: response regulator transcription factor [K18344]
vanR (H9Q80_05695): VanR-ABDEGLN family response regulator transcription factor [K18349]
alr (H9Q80_01505): alanine racemase [K01775; EC 5.1.1.1]
H9Q80_08785: M15 family metallopeptidase [K07260; EC 3.4.17.14]
